Organism: Legionella santicrucis. Proteins placed by automatic annotation (unreviewed entries).

Member: 6-carboxytetrahydropterin synthase (EC 4.1.2.50). Genes: Lsan_3613 (A0A0W0Y9G4)
  7,8-dihydroneopterin 3'-triphosphate + H2O = 6-carboxy-5,6,7,8-tetrahydropterin + triphosphate + acetaldehyde + 2 H(+) [RHEA:27966]
Member: 7-carboxy-7-deazaguanine synthase (EC 4.3.99.3). Genes: queE (Lsan_4104, A0A0W0YAQ2)
  6-carboxy-5,6,7,8-tetrahydropterin + H(+) = 7-carboxy-7-carbaguanine + NH4(+) [RHEA:27974]
Member: 7-cyano-7-deazaguanine synthase (EC 6.3.4.20). Genes: queC (Lsan_0375, A0A0W0ZDY0)
  7-carboxy-7-carbaguanine + NH4(+) + 2 ATP = 7-cyano-7-carbaguanine + 2 AMP + 2 diphosphate + 2 H(+) [RHEA:27982]

Pathway: 7-cyano-7-deazaguanine biosynthesis (purine metabolism) in Legionella santicrucis.
